Patz1
Organism: Mus musculus (translated from human by orthology)
Evidence: text mining, prediction, high-throughput screens or automatic expansion of pathway diagrams; not curated as such by hand
Identifier: Q5NBY9
Protein name: POZ (BTB) and AT hook-containing zinc finger 1

Text-mined or predicted regulation:
- Transcription factors without a cited paper, each regulates transcription of Patz1: Ctcf, E2f4, Foxp1, Hnf4a, Mitf, Tfap2c, Vdr [PAZAR, DoRothEA confidence D]; Egr1 [PAZAR, ReMap, DoRothEA confidence B]; Ets1 [HOCOMOCO, PAZAR, DoRothEA confidence C]; Zhx2 [ReMap, DoRothEA confidence D]